DTDP-L-rhamnose biosynthesis in Sphingomonas jatrophae

Class: Carbohydrate biosynthesis. Proteins placed by automatic annotation (unreviewed entries).

Member: dTDP-4-dehydrorhamnose reductase (EC 1.1.1.133). Genes: SAMN05192580_1259 (A0A1I6K2M3)
  dTDP-beta-L-rhamnose + NADP(+) = dTDP-4-dehydro-beta-L-rhamnose + NADPH + H(+) [RHEA:21796]
